A KEGG organism pathway
Organism: Bradyrhizobium barranii subsp. barranii (Prokaryotes > Bacteria > Alphaproteobacteria > Bradyrhizobium)
Genes are placed on KEGG's reference pathway by orthology. The organism may not use every step.

Genes:
J4G43_010755: epoxide hydrolase [K21159]

Name of this pathway: Biosynthesis of enediyne antibiotics - Bradyrhizobium barranii subsp. barranii
KEGG pathway bban01059
Class: Metabolism > Metabolism of terpenoids and polyketides

Enediyne natural products are potent antitumor antibiotics produced by a variety of Actinomycetes. Enediyne has a unique structure consisting of three building blocks: aromatic, sugar and enediyne core. The enediyne core contains two acetylenic groups conjugated to a double bond in a 9- or 10-membered ring, and it is synthesized by an iterative type I polyketide synthase and other tailoring proteins. The 10-membered enediyne such as calicheamicin also contains an allylic trisulfide group, which acts as a trigger for diradical formation. This diagram shows the biosynthesis of C-1027, maduropeptin, neocarzinostatin, kedarcidin and calicheamicin. Some aromatic moieties are synthesized via iterative type I polyketide synthases, and others are derived from chorismate and aromatic amino acids such as tyrosine and azatyrosine. Finally, the aromatic and sugar building blocks are attached to the enediyne core by acyltransferases, condensation enzymes and glucosyltransferases.
